Organism: Aegilops tauschii
Source: MapMan bin assignment (PLAZA 5.0)

Genes assigned to this bin (1):
- AET4Gv20005700

MapMan bin: Photosynthesis > photophosphorylation > photosystem II > repair and reassembly cycle > repair factor (PPL1)
Identifier: 1.1.1.4.4
Parent bin: Photosynthesis > photophosphorylation > photosystem II > repair and reassembly cycle
